# Carbohydrate metabolism > starch metabolism

Organism: Cenchrus purpureus
Source: MapMan bin assignment (PLAZA 5.0)

Carbohydrate metabolism > starch metabolism > granule initiation (9):
- GWHGAORA033873
- GWHGAORA004260
- GWHGAORA041089
- GWHGAORA015625
- GWHGAORA019203
- GWHGAORA058595
- GWHGAORA051396
- GWHGAORA019235
- GWHGAORA004230

Carbohydrate metabolism > starch metabolism > biosynthesis (46):
GWHGAORA037841, GWHGAORA047904, GWHGAORA063163, GWHGAORA025684, GWHGAORA061200, GWHGAORA053523, GWHGAORA057800, GWHGAORA018091, GWHGAORA003999, GWHGAORA019537, GWHGAORA002865, GWHGAORA002430, GWHGAORA038966, GWHGAORA058264, GWHGAORA057810, GWHGAORA017264, GWHGAORA038944, GWHGAORA008557, GWHGAORA056504, GWHGAORA038644, GWHGAORA015238, GWHGAORA060718, GWHGAORA003902, GWHGAORA036943, GWHGAORA023862,
GWHGAORA016723, GWHGAORA036056, GWHGAORA028766, GWHGAORA061567, GWHGAORA051042, GWHGAORA063186, GWHGAORA058230, GWHGAORA025254, GWHGAORA012821, GWHGAORA007847, GWHGAORA016351, GWHGAORA023111, GWHGAORA021359, GWHGAORA047369, GWHGAORA032313, GWHGAORA009091, GWHGAORA059295, GWHGAORA044057, GWHGAORA008915, GWHGAORA011996, GWHGAORA003682

Carbohydrate metabolism > starch metabolism > degradation (69):
- GWHGAORA000737
- GWHGAORA000738
- GWHGAORA000740
- GWHGAORA000875
- GWHGAORA001874
- GWHGAORA001877
- GWHGAORA002353
- GWHGAORA005879
- GWHGAORA006017
- GWHGAORA006257
- GWHGAORA006744
- GWHGAORA007825
- GWHGAORA007911
- GWHGAORA008755
- GWHGAORA015060
- GWHGAORA018210
- GWHGAORA019695
- GWHGAORA020755
- GWHGAORA021554
- GWHGAORA023150
- GWHGAORA023179
- GWHGAORA024083
- GWHGAORA024148
- GWHGAORA025350
- GWHGAORA025390
- GWHGAORA025916
- GWHGAORA026127
- GWHGAORA026180
- GWHGAORA026314
- GWHGAORA028353
- GWHGAORA029238
- GWHGAORA029793
- GWHGAORA030903
- GWHGAORA031871
- GWHGAORA036671
- GWHGAORA036675
- GWHGAORA041476
- GWHGAORA044300
- GWHGAORA044608
- GWHGAORA045470
- GWHGAORA047536
- GWHGAORA047857
- GWHGAORA047858
- GWHGAORA047938
- GWHGAORA049043
- GWHGAORA049643
- GWHGAORA049869
- GWHGAORA050866
- GWHGAORA052342
- GWHGAORA052758
- GWHGAORA054075
- GWHGAORA054310
- GWHGAORA054361
- GWHGAORA054576
- GWHGAORA057225
- GWHGAORA057226
- GWHGAORA057227
- GWHGAORA057332
- GWHGAORA058099
- GWHGAORA059496
- GWHGAORA059589
- GWHGAORA060846
- GWHGAORA060913
- GWHGAORA061539
- GWHGAORA062953
- GWHGAORA062977
- GWHGAORA063659
- GWHGAORA063686
- GWHGAORA063867

Identifier: 3.2
Parent bin: Carbohydrate metabolism
Child terms with annotated genes: Carbohydrate metabolism > starch metabolism > granule initiation (9); Carbohydrate metabolism > starch metabolism > biosynthesis (46); Carbohydrate metabolism > starch metabolism > degradation (69)
